(R,R)-butane-2,3-diol biosynthesis in Alternaria arborescens

Class: Polyol metabolism. Proteins placed by automatic annotation (unreviewed entries).

Sub-pathway: (R,R)-butane-2,3-diol from pyruvate
Step 2 of 3: acetolactate decarboxylase (EC 4.1.1.5). Genes: AA0113_g2620 (A0A4Q4SK98)
  (2S)-2-acetolactate + H(+) = (R)-acetoin + CO2 [RHEA:21580]
